Amino acids and related molecules in Legionella rubrilucens WA 270A C2
Subsystem of EMBL GEMs Legionella rubrilucens WA 270A C2, a genome-scale metabolic model of Legionella rubrilucens WA 270A C2. It holds 8 reactions and 5 genes.
The model file names no subsystems; reactions are grouped by the subsystem or pathway that their identifiers have in BiGG, VMH, KEGG or MetaCyc, so a group may be only a fragment of its pathway.

1. Histidinol phosphate transaminase, EC 2.6.1.9
   L-Glutamate + 3-(Imidazol-4-yl)-2-oxopropyl phosphate => 2-Oxoglutarate + H+ + L-Histidinol phosphate  (cytosol)
   Genes: WP_058530356.1 or WP_058532291.1

2. Methylmalonate semialdehyde dehydrogenase  acylating
   CoA + NAD+ + S Methylmalonate semialdehyde => CO2 + NADH + Propanoyl-CoA  (cytosol)

3. Ornithine transacetylase, EC 2.3.1.35
   N2-Acetyl-L-ornithine + L-Glutamate <=> N-Acetyl-L-glutamate + L Ornithine  (cytosol)

4. Ornithine carbamoyltransferase, EC 2.1.3.3
   Carbamoyl phosphate + L Ornithine <=> L-Citrulline + H+ + Phosphate  (cytosol)
   Genes: WP_058532378.1

5. L methionine R oxide reductase  trdrd
   Reduced thioredoxin + L methionine R oxide => H2O + L-Methionine + Oxidized thioredoxin  (cytosol)
   Genes: WP_058532745.1

6. L methionine R oxide  H2O2
   Hydrogen peroxide + L-Methionine => H2O + L methionine R oxide  (cytosol)
   Genes: WP_058532745.1

7. L methionine S oxide reductase  H2O2
   Hydrogen peroxide + L-Methionine => H2O + L Methionine S oxide  (cytosol)
   Genes: WP_058532746.1

8. L methionine S oxide reductase  trdrd, EC 1.8.4.13, 1.8.4.14
   Reduced thioredoxin + L Methionine S oxide => H2O + L-Methionine + Oxidized thioredoxin  (cytosol)
   Genes: WP_058532746.1